A KEGG organism pathway
Organism: Luteibacter sp. E-22 (Prokaryotes > Bacteria > other Gammaproteobacteria > Luteibacter)
Derived from the reference map by orthology, which does not show that the pathway is active here.
Only part of this genome's gene assignments is listed here.

Reactions
  Deamino-NAD+ => Nicotinate D-ribonucleotide. Deamino-NAD+ + H2O <=> AMP + Nicotinate D-ribonucleotide (R03004, EC 3.6.1.9). Catalysed by nucleoside triphosphate diphosphatase: mazG (ACN9M2_15055).
  NAD+ => Nicotinamide D-ribonucleotide. NAD+ + H2O <=> AMP + Nicotinamide D-ribonucleotide (R00103, EC 3.6.1.9). Catalysed by nucleoside triphosphate diphosphatase: mazG.

Name of this pathway: Nicotinate and nicotinamide metabolism - Luteibacter sp. E-22
KEGG pathway luz00760
Class: Metabolism > Metabolism of cofactors and vitamins
